Coenzyme A biosynthesis in Nocardioides albertanoniae

Class: Cofactor biosynthesis. Proteins placed by automatic annotation (unreviewed entries).

Sub-pathway: CoA from (R)-pantothenate
Step 1 of 5: pantothenate kinase (EC 2.7.1.33). Genes: coaX (FB381_0465, A0A543A1Z0), coaA (FB381_4181, A0A543ACF1)
  (R)-pantothenate + ATP = (R)-4'-phosphopantothenate + ADP + H(+) [RHEA:16373]
Step 3 of 5: phosphopantothenoylcysteine decarboxylase (EC 4.1.1.36); phosphopantothenate--cysteine ligase (CTP) (EC 6.3.2.5). Genes: coaBC (FB381_2225, A0A543A784)
  N-[(R)-4-phosphopantothenoyl]-L-cysteine + H(+) = (R)-4'-phosphopantetheine + CO2 [RHEA:16793]
  (R)-4'-phosphopantothenate + L-cysteine + CTP = N-[(R)-4-phosphopantothenoyl]-L-cysteine + CMP + diphosphate + H(+) [RHEA:19397]
Step 4 of 5: pantetheine-phosphate adenylyltransferase (EC 2.7.7.3). Genes: coaD (FB381_3363, A0A543AAG9)
  (R)-4'-phosphopantetheine + ATP + H(+) = 3'-dephospho-CoA + diphosphate [RHEA:19801]
Step 5 of 5: dephospho-CoA kinase (EC 2.7.1.24). Genes: coaE (FB381_3050, A0A543A967)
  3'-dephospho-CoA + ATP = ADP + CoA + H(+) [RHEA:18245]
